Pathway: Glycine, serine and threonine metabolism - Pseudoduganella armeniaca
KEGG pathway masz00260
Organism: Pseudoduganella armeniaca (Prokaryotes > Bacteria > Betaproteobacteria > Pseudoduganella)
Genes are placed on KEGG's reference pathway by orthology. The organism may not use every step.
Class: Metabolism > Amino acid metabolism

Serine is derived from 3-phospho-D-glycerate, an intermediate of glycolysis, and glycine is derived from serine. Threonine is an essential amino acid, which animals cannot synthesize. In bacteria and plants, threonine is derived from aspartate.

## Cysteine biosynthesis, homocysteine + serine => cysteine (module M00338, complete in this genome)
Step 1: L-Serine + L-Homocysteine => L-Cystathionine. L-Serine + L-Homocysteine <=> L-Cystathionine + H2O (R01290, EC 4.2.1.22). Catalysed by cystathionine beta-synthase: C9I28_13770, C9I28_16995.
Step 2: L-Cystathionine <=> L-Cysteine. L-Cystathionine + H2O <=> L-Cysteine + Ammonia + 2-Oxobutanoate (R01001, EC 4.4.1.1). Catalysed by cystathionine gamma-lyase: C9I28_13765.

## Threonine biosynthesis, aspartate => homoserine => threonine (module M00018, partly present)
Step 1: L-Aspartate => 4-Phospho-L-aspartate. ATP + L-Aspartate <=> ADP + 4-Phospho-L-aspartate (R00480, EC 2.7.2.4). Catalysed by aspartate kinase: C9I28_12440.
Step 2: 4-Phospho-L-aspartate => L-Aspartate 4-semialdehyde. L-Aspartate 4-semialdehyde + Orthophosphate + NADP+ <=> 4-Phospho-L-aspartate + NADPH + H+ (R02291, EC 1.2.1.11). Catalysed by aspartate-semialdehyde dehydrogenase: asd (C9I28_21850).
Step 3: L-Aspartate 4-semialdehyde <=> L-Homoserine. L-Homoserine + NAD+ <=> L-Aspartate 4-semialdehyde + NADH + H+ (R01773, EC 1.1.1.3). Catalysed by homoserine dehydrogenase: C9I28_21635. Alternatively: L-Homoserine + NADP+ <=> L-Aspartate 4-semialdehyde + NADPH + H+ (R01775, EC 1.1.1.3). Catalysed by homoserine dehydrogenase: C9I28_21635.
Step 4: L-Homoserine => O-Phospho-L-homoserine. ATP + L-Homoserine <=> ADP + O-Phospho-L-homoserine (R01771, EC 2.7.1.39). Catalysed by homoserine kinase type II: C9I28_06705.
Step 5: O-Phospho-L-homoserine => L-Threonine. Reaction R01466. No gene is listed for this step.

## Serine biosynthesis, glycerate-3P => serine (module M00020, partly present)
Step 1: 3-Phospho-D-glycerate <=> 3-Phosphonooxypyruvate. 3-Phospho-D-glycerate + NAD+ <=> 3-Phosphonooxypyruvate + NADH + H+ (R01513, EC 1.1.1.95). Catalysed by D-3-phosphoglycerate dehydrogenase / 2-oxoglutarate reductase: C9I28_00575.
Step 2: 3-Phosphonooxypyruvate <=> O-Phospho-L-serine. O-Phospho-L-serine + 2-Oxoglutarate <=> 3-Phosphonooxypyruvate + L-Glutamate (R04173, EC 2.6.1.52). Catalysed by phosphoserine aminotransferase: C9I28_09280.
Step 3: O-Phospho-L-serine => L-Serine. Reaction R00582. No gene is listed for this step.

## Glycine cleavage system (module M00621, partly present)
Step 1: Glycine + Lipoylprotein => [Protein]-S8-aminomethyldihydrolipoyllysine + CO2. Reaction R03425. No gene is listed for this step.
Step 2: [Protein]-S8-aminomethyldihydrolipoyllysine + Tetrahydrofolate <=> Dihydrolipoylprotein + 5,10-Methylenetetrahydrofolate + Ammonia (R04125, EC 2.1.2.10). Catalysed by glycine cleavage system T protein (aminomethyltransferase): gcvT (C9I28_17585).
Step 3: Dihydrolipoylprotein => Lipoylprotein. Dihydrolipoylprotein + NAD+ <=> Lipoylprotein + NADH + H+ (R03815, EC 1.8.1.4). Catalysed by dihydrolipoyl dehydrogenase: C9I28_00745, lpdA (C9I28_21320), lpdA (C9I28_23520).
Step 4: From the substrate of step 2: Glycine + Tetrahydrofolate => Ammonia + 5,10-Methylenetetrahydrofolate. Glycine + Tetrahydrofolate + NAD+ <=> 5,10-Methylenetetrahydrofolate + Ammonia + CO2 + NADH + H+ (R01221, EC 1.4.1.27). Catalysed by dihydrolipoyl dehydrogenase: C9I28_00745, lpdA; glycine cleavage system T protein (aminomethyltransferase): gcvT; glycine cleavage system H protein: gcvH (C9I28_17590).

## Further reactions
* Glycine <=> L-Serine. 5,10-Methylenetetrahydrofolate + Glycine + H2O <=> Tetrahydrofolate + L-Serine (R00945, EC 2.1.2.1). Catalysed by glycine hydroxymethyltransferase: glyA (C9I28_10515).
* L-Serine => Pyruvate. L-Serine <=> Pyruvate + Ammonia (R00220, EC 4.3.1.17). Catalysed by L-serine dehydratase: C9I28_15800.
* L-Threonine <=> Glycine. L-Threonine <=> Glycine + Acetaldehyde (R00751, EC 4.1.2.48). Catalysed by threonine aldolase: C9I28_20820.
* Glycine <=> L-2-Amino-3-oxobutanoic acid. Acetyl-CoA + Glycine <=> CoA + L-2-Amino-3-oxobutanoic acid (R00371, EC 2.3.1.29). Catalysed by glycine C-acetyltransferase: kbl (C9I28_15810).
* Aminoacetone => Methylglyoxal. Aminoacetone + H2O + Oxygen <=> Methylglyoxal + Ammonia + Hydrogen peroxide (R02529, EC 1.4.3.4). Catalysed by monoamine oxidase: C9I28_25325.
* Glycine <=> Glyoxylate. Glycine + 2-Oxoglutarate <=> Glyoxylate + L-Glutamate (R00372, EC 2.6.1.44). Catalysed by alanine-glyoxylate transaminase / serine-glyoxylate transaminase / serine-pyruvate transaminase: C9I28_11155.
* Glycine <=> L-Allothreonine. L-Allothreonine <=> Glycine + Acetaldehyde (R06171, EC 4.1.2.48). Catalysed by threonine aldolase: C9I28_20820.
* L-Allothreonine => L-2-Amino-3-oxobutanoic acid. L-Allothreonine + NADP+ <=> L-2-Amino-3-oxobutanoic acid + NADPH + H+ (R10851, EC 1.1.1.381). Catalysed by 3-hydroxy acid dehydrogenase / malonic semialdehyde reductase: C9I28_10510.
* L-Serine <=> Hydroxypyruvate. L-Serine + Pyruvate <=> Hydroxypyruvate + L-Alanine (R00585, EC 2.6.1.51). Catalysed by alanine-glyoxylate transaminase / serine-glyoxylate transaminase / serine-pyruvate transaminase: C9I28_11155.
* L-Serine <=> Glycine. L-Serine + Glyoxylate <=> Hydroxypyruvate + Glycine (R00588, EC 2.6.1.45). Catalysed by alanine-glyoxylate transaminase / serine-glyoxylate transaminase / serine-pyruvate transaminase: C9I28_11155.
* L-Serine <=> D-Serine (R00589, EC 5.1.1.10). Catalysed by amino-acid racemase: C9I28_09905.
* D-Serine <=> Pyruvate. D-Serine <=> Pyruvate + Ammonia (R00221, EC 4.3.1.18). Catalysed by D-serine dehydratase: C9I28_02555.
* L-Serine => L-Cysteine. L-Serine + Hydrogen sulfide <=> L-Cysteine + H2O (R00891, EC 4.2.1.22). Catalysed by cystathionine beta-synthase: C9I28_13770, C9I28_16995.
* L-Serine => Phosphatidylserine. CDP-diacylglycerol + L-Serine <=> CMP + Phosphatidylserine (R01800, EC 2.7.8.8). Catalysed by CDP-diacylglycerol---serine O-phosphatidyltransferase: pssA (C9I28_20735), pssA (C9I28_27630).
* L-Serine => L-Tryptophan. L-Serine + Indoleglycerol phosphate <=> L-Tryptophan + D-Glyceraldehyde 3-phosphate + H2O (R02722, EC 4.2.1.20). Catalysed by tryptophan synthase alpha chain: C9I28_21825; tryptophan synthase beta chain: trpB (C9I28_21830).
* D-Glycerate <=> Hydroxypyruvate. D-Glycerate + NAD+ <=> Hydroxypyruvate + NADH + H+ (R01388, EC 1.1.1.29). Catalysed by glycerate dehydrogenase: C9I28_12885.
* D-Glycerate => 2-Phospho-D-glycerate. D-Glycerate + ATP <=> 2-Phospho-D-glycerate + ADP (R08572, EC 2.7.1.165). Catalysed by glycerate 2-kinase: C9I28_22225.
* 2-Phospho-D-glycerate <=> 3-Phospho-D-glycerate (R01518, EC 5.4.2.11). Catalysed by 2,3-bisphosphoglycerate-dependent phosphoglycerate mutase: C9I28_27175; 2,3-bisphosphoglycerate-dependent phosphoglycerate mutase: C9I28_06580.

## Modules complete in this genome
* Cysteine biosynthesis, homocysteine + serine => cysteine (M00338)
